UDP-alpha-D-xylose biosynthesis in Lentzea alba

Class: Nucleotide-sugar biosynthesis. Proteins placed by automatic annotation (unreviewed entries).

Other members. Genes: G7043_22815 (A0A7C9RSG2)
